Organism: Streptomyces antioxidans. Proteins placed by automatic annotation (unreviewed entries).

Sub-pathway: (S)-malate from fumarate
Step 1 of 1: fumarate hydratase (EC 4.2.1.2). Genes: fumC (VT50_0234345, A0A1V4CVM6), aspA (VT50_0224000, A0A1V4D0P2), fumC (VT50_0203790, A0A1V4DC81)
  (S)-malate = fumarate + H2O [RHEA:12460]

Sub-pathway: isocitrate from oxaloacetate
Step 1 of 2: citrate synthase (unknown stereospecificity) (EC 2.3.3.16); citrate (Si)-synthase (EC 2.3.3.1). Genes: VT50_0227310 (A0A1V4CYX3), VT50_0224150 (A0A1V4D0F6)
  oxaloacetate + acetyl-CoA + H2O = citrate + CoA + H(+) [RHEA:16845]
Step 2 of 2: aconitate hydratase (EC 4.2.1.3). Genes: VT50_0223235 (A0A1V4D154)
  citrate = D-threo-isocitrate [RHEA:10336]

Sub-pathway: succinyl-CoA from 2-oxoglutarate (dehydrogenase route)
Step 1 of 1: dihydrolipoyllysine-residue succinyltransferase (EC 2.3.1.61); oxoglutarate dehydrogenase (succinyl-transferring) (EC 1.2.4.2); 2-oxoglutarate decarboxylase (EC 4.1.1.71); 2-hydroxy-3-oxoadipate synthase (EC 2.2.1.5). Genes: kgd (VT50_0229695, A0A1V4CX80)
  N(6)-[(R)-dihydrolipoyl]-L-lysyl-[protein] + succinyl-CoA = N(6)-[(R)-S(8)-succinyldihydrolipoyl]-L-lysyl-[protein] + CoA [RHEA:15213]
  N(6)-[(R)-lipoyl]-L-lysyl-[protein] + 2-oxoglutarate + H(+) = N(6)-[(R)-S(8)-succinyldihydrolipoyl]-L-lysyl-[protein] + CO2 [RHEA:12188]
  2-oxoglutarate + H(+) = succinate semialdehyde + CO2 [RHEA:10524]
  glyoxylate + 2-oxoglutarate + H(+) = 2-hydroxy-3-oxoadipate + CO2 [RHEA:14341]

Sub-pathway: succinate from succinyl-CoA (ligase route)
Step 1 of 1: succinate--CoA ligase (ADP-forming) (EC 6.2.1.5); succinate--CoA ligase (GDP-forming) (EC 6.2.1.4). Genes: sucD (VT50_0209945, A0A1V4D8R2), sucC (VT50_0209940, A0A1V4D900), sucC (VT50_0201525, A0A1V4DDD3), sucD (VT50_0201530, A0A1V4DDW1)
  succinate + ATP + CoA = succinyl-CoA + ADP + phosphate [RHEA:17661]
  GTP + succinate + CoA = succinyl-CoA + GDP + phosphate [RHEA:22120]

Not placed at a step:
Other members. Genes: VT50_0201220 (A0A1V4DD91)

Pathway: tricarboxylic acid cycle (carbohydrate metabolism) in Streptomyces antioxidans.
